Organism: Mycobacterium angelicum. Proteins placed by automatic annotation (unreviewed entries).

Sub-pathway: 2-amino-4-hydroxy-6-hydroxymethyl-7,8-dihydropteridine diphosphate from 7,8-dihydroneopterin triphosphate
Step 3 of 4: dihydroneopterin aldolase (EC 4.1.2.25); 7,8-dihydroneopterin oxygenase (EC 1.13.11.81). Genes: BST12_27445 (A0A1W9Z957)
  7,8-dihydroneopterin = 6-hydroxymethyl-7,8-dihydropterin + glycolaldehyde [RHEA:10540]
  7,8-dihydroneopterin + O2 = 7,8-dihydroxanthopterin + glycolaldehyde + formate + H(+) [RHEA:45332]
Step 4 of 4: 2-amino-4-hydroxy-6-hydroxymethyldihydropteridine diphosphokinase (EC 2.7.6.3). Genes: BST12_27440 (A0A1W9Z960)
  6-hydroxymethyl-7,8-dihydropterin + ATP = (7,8-dihydropterin-6-yl)methyl diphosphate + AMP + H(+) [RHEA:11412]

Sub-pathway: 7,8-dihydrofolate from 2-amino-4-hydroxy-6-hydroxymethyl-7,8-dihydropteridine diphosphate and 4-aminobenzoate
Step 1 of 2: dihydropteroate synthase (EC 2.5.1.15). Genes: BST12_27450 (A0A1W9Z9I4)
  (7,8-dihydropterin-6-yl)methyl diphosphate + 4-aminobenzoate = 7,8-dihydropteroate + diphosphate [RHEA:19949]

Sub-pathway: 5,6,7,8-tetrahydrofolate from 7,8-dihydrofolate
Step 1 of 1: dihydrofolate reductase (EC 1.5.1.3). Genes: BST12_02905 (A0A1X0A598)
  (6S)-5,6,7,8-tetrahydrofolate + NADP(+) = 7,8-dihydrofolate + NADPH + H(+) [RHEA:15009]

Not placed at a step:
Other members. Genes: BST12_18925 (A0A1W9ZLY2)

Pathway: tetrahydrofolate biosynthesis (cofactor biosynthesis) in Mycobacterium angelicum.
